Inorganic Ion Transport and Metabolism in Asaccharospora irregularis DSM 2635
Subsystem of EMBL GEMs Asaccharospora irregularis DSM 2635, a genome-scale metabolic model of Asaccharospora irregularis DSM 2635. It holds 22 reactions and 12 genes.
The model file names no subsystems; reactions are grouped by the subsystem or pathway that their identifiers have in BiGG, VMH, KEGG or MetaCyc, so a group may be only a fragment of its pathway.

1. Calcium / sodium antiporter (1:1) (CAt6pp)
   Calcium [cytosol] + Sodium [periplasm] <=> Sodium [cytosol] + Calcium [periplasm]
   Genes: WP_073125233.1

2. Cadmium (+2) transport in via permease (no H+) (CD2tpp)
   Cadmium [periplasm] => Cadmium [cytosol]
   Genes: WP_084120379.1

3. Chloride transport out via proton antiport (2:1) (periplasm) (CLt3_2pp)
   H+ [cytosol] + 2 Chloride [periplasm] => 2 Chloride [cytosol] + H+ [periplasm]
   Genes: WP_073123150.1

4. Cobalt transport in via permease (no H+) (COBALT2tpp)
   Co2+ [periplasm] => Co2+ [cytosol]
   Genes: WP_084120379.1

5. Copper transport in via permease (no H+) (CU2tpp)
   Cu2+ [periplasm] => Cu2+ [cytosol]
   Genes: WP_084120379.1

6. FMNH2-dependent monooxygenase (methanesulfonate) (FDMO2), EC 1.14.14.5
   Reduced FMN + Methanesulfonate + O2 => Formaldehyde + FMN + H+ + H2O + Sulfite  (cytosol)

7. Iron (II) transport via ABC system (periplasm) (FE2abcpp)
   ATP [cytosol] + H2O [cytosol] + Fe2+ [periplasm] => ADP [cytosol] + Fe2+ [cytosol] + H+ [cytosol] + Phosphate [cytosol]
   Genes: WP_073125812.1

8. Iron (+2) transport in via permease (no H+) (FE2tpp)
   Fe2+ [periplasm] => Fe2+ [cytosol]
   Genes: WP_084120379.1

9. Fe-enterobactin transport via ABC system (periplasm) (FEENTERabcpp), EC 3.6.3.34
   ATP [cytosol] + H2O [cytosol] + Fe-enterobactin [periplasm] => ADP [cytosol] + Fe-enterobactin [cytosol] + H+ [cytosol] + Phosphate [cytosol]

10. Fe-enterobactin reduction (Fe(III)-unloading) (FEENTERR1)
   FADH2 + 2 Fe-enterobactin => 2 Enterochelin + FAD + 2 Fe2+ + 2 H+  (cytosol)

11. Enterochelin transport (secretion periplasm) (FEENTERtex)
   Enterochelin [periplasm] + H+ [periplasm] => H+ [cytosol] + Enterochelin [extracellular space]

12. Potassium ABC transporter (periplasm) (Kabcpp), EC 3.6.3.12
   ATP [cytosol] + H2O [cytosol] + Potassium [periplasm] => ADP [cytosol] + H+ [cytosol] + Potassium [cytosol] + Phosphate [cytosol]
   Genes: WP_073124363.1 and WP_073124365.1 and WP_073124368.1

13. Magnesium (Mg+2) ABC transporter (ubtake, periplasm) (MG2uabcpp), EC 3.6.3.2
   ATP [cytosol] + H2O [cytosol] + Magnesium [periplasm] => ADP [cytosol] + H+ [cytosol] + Magnesium [cytosol] + Phosphate [cytosol]
   Genes: WP_073126066.1 or WP_073127463.1

14. Manganese transport in via permease (no H+) (MN2tpp)
   Mn2+ [periplasm] => Mn2+ [cytosol]
   Genes: WP_084120379.1

15. Ammonia reversible transport (periplasm) (NH4tpp)
   Ammonium [periplasm] <=> Ammonium [cytosol]
   Genes: none (spontaneous)

16. Nitrite transport in via proton symport, reversible (periplasm) (NO2t2rpp)
   H+ [periplasm] + Nitrite [periplasm] <=> H+ [cytosol] + Nitrite [cytosol]
   Genes: WP_073124420.1

17. Salmochelin S4 Fe III transport via ABC system periplasm (SALCHS4FEabcpp)
   ATP [cytosol] + H2O [cytosol] + Salmochelin-S4-Fe-III [periplasm] => ADP [cytosol] + H+ [cytosol] + Phosphate [cytosol] + Salmochelin-S4-Fe-III [cytosol]

18. Salmochelin S4 Fe III reduction Fe III unloading (SALCHS4FER1)
   FADH2 + 2 Salmochelin-S4-Fe-III => FAD + 2 Fe2+ + 2 H+ + 2 Salmochelin-S4  (cytosol)

19. Salmochelin S4 transport secretion periplasm (SALCHS4tex)
   H+ [periplasm] + Salmochelin-S4 [periplasm] => H+ [cytosol] + Salmochelin-S4 [extracellular space]

20. Sulfate transport in via proton symport (periplasm to cytoplasm) (SO4t2pp)
   H+ [periplasm] + Sulfate [periplasm] => H+ [cytosol] + Sulfate [cytosol]
   Genes: WP_084120305.1

21. Zinc (Zn+2) ABC transporter, efflux (periplasm) (ZN2abcpp), EC 3.6.3.5
   ATP [cytosol] + H2O [cytosol] + Zinc [cytosol] => ADP [cytosol] + H+ [cytosol] + Phosphate [cytosol] + Zinc [periplasm]
   Genes: WP_084120105.1

22. Zinc transport in via permease (no H+) (ZN2tpp)
   Zinc [periplasm] => Zinc [cytosol]
   Genes: WP_084120379.1

Genes: WP_073125233.1, WP_084120379.1, WP_073123150.1, WP_073125812.1, WP_073124363.1, WP_073124365.1, WP_073124368.1, WP_073126066.1, WP_073127463.1, WP_073124420.1, WP_084120305.1, WP_084120105.1